# Protein biosynthesis > translation initiation > Pre-Initiation Complex (PIC) module > eIF2 Met-tRNA binding factor activity > eIF2-alpha kinase regulator (GCN20)

Organism: Lolium perenne
Source: MapMan bin assignment (PLAZA 5.0)

Genes assigned to this bin (1):
- V3.Lp_chr6_0G20700

Identifier: 17.4.1.2.7
Parent bin: Protein biosynthesis > translation initiation > Pre-Initiation Complex (PIC) module > eIF2 Met-tRNA binding factor activity
